RNA processing > organelle machinery > RNA modification > A-to-I RNA editing > chloroplast-tRNA adenosine deaminase
Cucumis sativus, MapMan bin assignment (MapMan store resource 536)

Identifier: 16.6.2.3.1
Parent bin: RNA processing > organelle machinery > RNA modification > A-to-I RNA editing

Genes assigned to this bin (1):
- csav3_5g033800
